Organism: Cohaesibacter gelatinilyticus. Proteins placed by automatic annotation (unreviewed entries).

Sub-pathway: 2-amino-4-hydroxy-6-hydroxymethyl-7,8-dihydropteridine diphosphate from 7,8-dihydroneopterin triphosphate
Step 3 of 4: dihydroneopterin aldolase (EC 4.1.2.25). Genes: SAMN06265368_1570 (A0A285NHD2)
  7,8-dihydroneopterin = 6-hydroxymethyl-7,8-dihydropterin + glycolaldehyde [RHEA:10540]

Sub-pathway: 7,8-dihydrofolate from 2-amino-4-hydroxy-6-hydroxymethyl-7,8-dihydropteridine diphosphate and 4-aminobenzoate
Step 1 of 2: dihydropteroate synthase (EC 2.5.1.15). Genes: SAMN06265368_1569 (A0A285NFN3)
  (7,8-dihydropterin-6-yl)methyl diphosphate + 4-aminobenzoate = 7,8-dihydropteroate + diphosphate [RHEA:19949]
Step 2 of 2: tetrahydrofolate synthase (EC 6.3.2.17); dihydrofolate synthase (EC 6.3.2.12). Genes: SAMN06265368_3754 (A0A285PFZ2)
  (6S)-5,6,7,8-tetrahydrofolyl-(gamma-L-Glu)(n) + L-glutamate + ATP = (6S)-5,6,7,8-tetrahydrofolyl-(gamma-L-Glu)(n+1) + ADP + phosphate + H(+) [RHEA:10580]
  7,8-dihydropteroate + L-glutamate + ATP = 7,8-dihydrofolate + ADP + phosphate + H(+) [RHEA:23584]
  10-formyltetrahydrofolyl-(gamma-L-Glu)(n) + L-glutamate + ATP = 10-formyltetrahydrofolyl-(gamma-L-Glu)(n+1) + ADP + phosphate + H(+) [RHEA:51904]
  (6R)-5,10-methylenetetrahydrofolyl-(gamma-L-Glu)(n) + L-glutamate + ATP = (6R)-5,10-methylenetetrahydrofolyl-(gamma-L-Glu)(n+1) + ADP + phosphate + H(+) [RHEA:51912]

Sub-pathway: 5,6,7,8-tetrahydrofolate from 7,8-dihydrofolate
Step 1 of 1: dihydrofolate reductase (EC 1.5.1.3). Genes: SAMN06265368_1898 (A0A285NHP8)
  (6S)-5,6,7,8-tetrahydrofolate + NADP(+) = 7,8-dihydrofolate + NADPH + H(+) [RHEA:15009]

Not placed at a step:
Other members. Genes: SAMN06265368_1571 (A0A285NFP0)

Pathway: tetrahydrofolate biosynthesis (cofactor biosynthesis) in Cohaesibacter gelatinilyticus.
